One subsystem of Aeromonas_bestiarum_S9_bc9_testmultiplegenomes (TheMEMOLab/SalmonMicrobialGenomeAtlas_SMGA), a genome-scale metabolic model of Aeromonas bestiarum: 18 reactions and 22 genes.

1. aconitase (half-reaction A, Citrate hydro-lyase), EC 4.2.1.3
   Citrate <-> cis-Aconitate + H2O  (cytosol)
   Genes: Aeromonas_bestiarum_S9_bc9__testmultiplegenomes.RAST.CDS.4138

2. aconitase (half-reaction B, Isocitrate hydro-lyase), EC 4.2.1.3
   cis-Aconitate + H2O <-> Isocitrate  (cytosol)
   Genes: Aeromonas_bestiarum_S9_bc9__testmultiplegenomes.RAST.CDS.4138

3. Isocitrate lyase, EC 4.1.3.1
   Isocitrate -> glyoxylate + Succinate  (cytosol)
   Genes: Aeromonas_bestiarum_S9_bc9__testmultiplegenomes.RAST.CDS.662

4. succinate dehydrogenase, EC 1.3.5.1
   FAD + Succinate <-> FADH2 + Fumarate  (cytosol)
   Genes: Aeromonas_bestiarum_S9_bc9__testmultiplegenomes.RAST.CDS.1109 or Aeromonas_bestiarum_S9_bc9__testmultiplegenomes.RAST.CDS.1108 or Aeromonas_bestiarum_S9_bc9__testmultiplegenomes.RAST.CDS.269 or Aeromonas_bestiarum_S9_bc9__testmultiplegenomes.RAST.CDS.268

5. fumarate reductase
   Fumarate + Menaquinol 8 -> Menaquinone 8 + Succinate  (cytosol)
   Genes: Aeromonas_bestiarum_S9_bc9__testmultiplegenomes.RAST.CDS.269 and Aeromonas_bestiarum_S9_bc9__testmultiplegenomes.RAST.CDS.1109 and Aeromonas_bestiarum_S9_bc9__testmultiplegenomes.RAST.CDS.1108 and Aeromonas_bestiarum_S9_bc9__testmultiplegenomes.RAST.CDS.268

6. succinate dehydrogenase (irreversible)
   Ubiquinone-8 + Succinate -> Fumarate + Ubiquinol-8  (cytosol)
   Genes: Aeromonas_bestiarum_S9_bc9__testmultiplegenomes.RAST.CDS.271 or (Aeromonas_bestiarum_S9_bc9__testmultiplegenomes.RAST.CDS.268 and Aeromonas_bestiarum_S9_bc9__testmultiplegenomes.RAST.CDS.1109 and Aeromonas_bestiarum_S9_bc9__testmultiplegenomes.RAST.CDS.1108 and Aeromonas_bestiarum_S9_bc9__testmultiplegenomes.RAST.CDS.269) or Aeromonas_bestiarum_S9_bc9__testmultiplegenomes.RAST.CDS.1111 or Aeromonas_bestiarum_S9_bc9__testmultiplegenomes.RAST.CDS.1110 or Aeromonas_bestiarum_S9_bc9__testmultiplegenomes.RAST.CDS.270

7. fumarate reductase, EC 1.3.99.1
   2-Demethylmenaquinol 8 + Fumarate -> 2-Demethylmenaquinone 8 + Succinate  (cytosol)
   Genes: Aeromonas_bestiarum_S9_bc9__testmultiplegenomes.RAST.CDS.1108 and Aeromonas_bestiarum_S9_bc9__testmultiplegenomes.RAST.CDS.1109 and Aeromonas_bestiarum_S9_bc9__testmultiplegenomes.RAST.CDS.268 and Aeromonas_bestiarum_S9_bc9__testmultiplegenomes.RAST.CDS.269

8. succinyl-CoA synthetase (ADP-forming), EC 6.2.1.5
   ATP + CoA + Succinate <-> ADP + phosphate + Succinyl-CoA  (cytosol)
   Genes: Aeromonas_bestiarum_S9_bc9__testmultiplegenomes.RAST.CDS.1115 and Aeromonas_bestiarum_S9_bc9__testmultiplegenomes.RAST.CDS.1114

9. succinyl-CoA:enzyme N6-(dihydrolipoyl)lysine S-succinyltransferase, irreversible
   dihydrolipoamide + Succinyl-CoA -> S-Succinyldihydrolipoamide + CoA  (cytosol)
   Genes: Aeromonas_bestiarum_S9_bc9__testmultiplegenomes.RAST.CDS.1113

10. 3-Carboxy-1-hydroxypropyl-ThPP:lipoamide
   3-Carboxy-1-hydroxypropyl-ThPP + lipoamide <-> S-Succinyldihydrolipoamide + Thiamine diphosphate  (cytosol)
   Genes: Aeromonas_bestiarum_S9_bc9__testmultiplegenomes.RAST.CDS.1112

11. 2-oxoglutarate dehydrogenase
   2-Oxoglutarate + H+ + Thiamine diphosphate -> 3-Carboxy-1-hydroxypropyl-ThPP + CO2  (cytosol)
   Genes: Aeromonas_bestiarum_S9_bc9__testmultiplegenomes.RAST.CDS.1112

12. fumarate reductase
   Fumarate + Ubiquinol-8 -> Ubiquinone-8 + Succinate  (cytosol)

13. Fumarase, EC 4.2.1.2
   Fumarate + H2O <-> L-malate  (cytosol)
   Genes: Aeromonas_bestiarum_S9_bc9__testmultiplegenomes.RAST.CDS.194 or Aeromonas_bestiarum_S9_bc9__testmultiplegenomes.RAST.CDS.1187

14. Malate Dehydrogenase, EC 1.1.1.299, 1.1.1.37
   L-malate + NAD+ <-> H+ + NADH + Oxaloacetate  (cytosol)
   Genes: Aeromonas_bestiarum_S9_bc9__testmultiplegenomes.RAST.CDS.3015

15. Oxaloacetate synthase, reversible
   Citrate + CoA + H+ <-> Acetyl-CoA + H2O + Oxaloacetate  (cytosol)
   Genes: Aeromonas_bestiarum_S9_bc9__testmultiplegenomes.RAST.CDS.1106

16. phosphoenolpyruvate carboxykinase, EC 4.1.1.49
   ATP + Oxaloacetate -> ADP + CO2 + Phosphoenolpyruvate  (cytosol)
   Genes: Aeromonas_bestiarum_S9_bc9__testmultiplegenomes.RAST.CDS.3126

17. malic enzyme (NAD), EC 1.1.1.38, 1.1.1.39
   L-malate + NAD+ -> CO2 + NADH + Pyruvate  (cytosol)
   Genes: Aeromonas_bestiarum_S9_bc9__testmultiplegenomes.RAST.CDS.2379 or Aeromonas_bestiarum_S9_bc9__testmultiplegenomes.RAST.CDS.419 or Aeromonas_bestiarum_S9_bc9__testmultiplegenomes.RAST.CDS.2334

18. succinate dehyrdogenase
   FADH2 + Ubiquinone-8 <-> FAD + Ubiquinol-8  (cytosol)
   Genes: Aeromonas_bestiarum_S9_bc9__testmultiplegenomes.RAST.CDS.1108 or Aeromonas_bestiarum_S9_bc9__testmultiplegenomes.RAST.CDS.1109

Subsystem: Citric acid cycle